akt murine thymoma viral oncogene homolog 1 (Serine/threonine-protein kinase akt-1, akt-1, UniProt Q8MQE0)

Organism: Caenorhabditis elegans
EC: 2.7.11.1

Regulation:
IP3 activates (+) [akt murine thymoma viral oncogene homolog 1:Vav 1 guanine nucleotide exchange factor]

Function:
Acts downstream of PI3 kinase age-1 and kinase pdk-1 in the daf-2/insulin receptor-like transduction pathway. Phosphorylates Forkhead-related daf-16 and the longevity-promoting skn-1 transcription factors, which inhibits their entry into the nucleus and antagonizes their functions (PubMed:9716402, PubMed:11747825, PubMed:11381260, PubMed:15068796, PubMed:18358814). Has an essential role in regulating developmental arrest at the dauer stage (PubMed:10364160). Plays a role in immune function and pathogen resistance (PubMed:18782349). Regulates salt chemotaxis learning (PubMed:16950159). Downstream of age-1 and together with akt-2 and sgk-1, promotes cell survival during embryonic development (PubMed:25383666).